One subsystem of EMBL GEMs Nocardia thailandica NBRC 100428, a genome-scale metabolic model of Nocardia thailandica NBRC 100428: 5 reactions and 11 genes.
The model file names no subsystems; reactions are grouped by the subsystem or pathway that their identifiers have in BiGG, VMH, KEGG or MetaCyc, so a group may be only a fragment of its pathway.

1. Alanine racemase, EC 5.1.1.1
   L-Alanine <-> D-Alanine  (cytosol)
   Genes: WP_083884900.1

2. L-alanine transaminase, EC 2.6.1.2
   2-Oxoglutarate + L-Alanine <-> L-Glutamate + Pyruvate  (cytosol)
   Genes: WP_043656687.1 or WP_043656950.1

3. Aspartate transaminase, EC 2.6.1.1
   2-Oxoglutarate + L-Aspartate <-> L-Glutamate + Oxaloacetate  (cytosol)
   Genes: WP_043646728.1 or WP_043647387.1 or WP_043658931.1 or WP_043659278.1

4. Asparagine synthase (glutamine-hydrolysing), EC 6.3.5.4
   L-Aspartate + ATP + L-Glutamine + H2O -> AMP + L-Asparagine + L-Glutamate + H+ + Diphosphate  (cytosol)
   Genes: WP_043649804.1 or WP_043652109.1 or WP_043661156.1

5. L-aspartate oxidase, EC 1.4.3.2
   L-Aspartate + H2O + O2 -> Hydrogen peroxide + Ammonium + Oxaloacetate  (cytosol)
   Genes: WP_043650268.1

Genes: WP_083884900.1, WP_043656687.1, WP_043656950.1, WP_043649804.1, WP_043652109.1, WP_043661156.1, WP_043650268.1, WP_043646728.1, WP_043647387.1, WP_043658931.1, WP_043659278.1

Subsystem: Alanine and Aspartate Metabolism